A KEGG organism pathway
Organism: Acidianus brierleyi (Prokaryotes > Archaea > Thermoproteota > Acidianus)
Genes are placed on KEGG's reference pathway by orthology. The organism may not use every step.
Only part of this genome's gene assignments is listed here.

[Reactions]
* Succinate + Quinone => Fumarate + Hydroquinone. Quinone + Succinate <=> Hydroquinone + Fumarate (R02164, EC 1.3.5.1). Catalysed by succinate dehydrogenase flavoprotein subunit: DFR85_06080; succinate dehydrogenase iron-sulfur subunit: sdhB (DFR85_03550), DFR85_06085; succinate dehydrogenase cytochrome b subunit: DFR85_03555, DFR85_06090; succinate dehydrogenase subunit D: DFR85_06095.
* Ubiquinone + NADH + H+ => Ubiquinol + NAD+. Ubiquinone + NADH + H+ + 4 H+ <=> Ubiquinol + NAD+ + 4 H+ (R11945, EC 7.1.1.2). Catalysed by NADH-quinone oxidoreductase subunit H: nuoH (DFR85_09690); NADH-quinone oxidoreductase subunit I: nuoI (DFR85_09685); NADH-quinone oxidoreductase subunit N: nuoN (DFR85_09665); NADH-quinone oxidoreductase subunit L/M: DFR85_14300.

[Other genes on the map]
* DFR85_05945: plasma-membrane proton-efflux P-type ATPase [K01535; EC 7.1.2.1]
* DFR85_09590: V-type ATP synthase subunit B [K02118]

The pathway described above: Oxidative phosphorylation - Acidianus brierleyi
KEGG pathway abri00190
Class: Metabolism > Energy metabolism

[Modules complete in this genome]
* Succinate dehydrogenase, prokaryotes (M00149)
